Pathway: Selenocompound metabolism - Halichoeres trimaculatus (threespot wrasse)
KEGG pathway htc00450
Organism: Halichoeres trimaculatus (threespot wrasse) (Eukaryotes > Animals > Fishes > other Teleostei)
Genes are placed on KEGG's reference pathway by orthology. The organism may not use every step.
Only part of this genome's gene assignments is listed here.
Class: Metabolism > Metabolism of other amino acids

Reactions
  L-Selenocysteine => L-Alanine + Hydrogen selenide. L-Selenocysteine + Reduced acceptor <=> Hydrogen selenide + L-Alanine + Acceptor (R03599, EC 4.4.1.16). Catalysed by selenocysteine lyase: scly (141789452).
  Hydrogen selenide => Selenophosphoric acid. ATP + Hydrogen selenide + H2O <=> AMP + Selenophosphoric acid + Orthophosphate (R03595, EC 2.7.9.3). Catalysed by selenide, water dikinase: sephs1 (141797015), sephs3 (141798702).
  O-Phosphoseryl-tRNA(Sec) + Selenophosphoric acid => L-Selenocysteinyl-tRNA(Sec). O-Phosphoseryl-tRNA(Sec) + Selenophosphoric acid + H2O <=> L-Selenocysteinyl-tRNA(Sec) + 2 Orthophosphate (R08224, EC 2.9.1.2). Catalysed by O-phospho-L-seryl-tRNASec:L-selenocysteinyl-tRNA synthase: sepsecs (141811011).
  Selenohomocysteine => L-Selenomethionine. Selenohomocysteine + 5-Methyltetrahydropteroyltri-L-glutamate <=> L-Selenomethionine + Tetrahydropteroyltri-L-glutamate (R09365, EC 2.1.1.13). Catalysed by 5-methyltetrahydrofolate--homocysteine methyltransferase: mtr (141785542).
  Selenite => Hydrogen selenide. Hydrogen selenide + 3 NADP+ + 3 H2O <=> Selenite + 3 NADPH + 5 H+ (R03596, EC 1.8.1.9). Catalysed by thioredoxin reductase (NADPH): txnrd2.2 (141790625), 141810910.
  L-Seryl-tRNA(Sec) => O-Phosphoseryl-tRNA(Sec). L-Seryl-tRNA(Sec) + ATP <=> O-Phosphoseryl-tRNA(Sec) + ADP (R08223, EC 2.7.1.164). Catalysed by O-phosphoseryl-tRNA(Sec) kinase: pstk (141785553).
  Methylselenic acid => Methaneselenol. 2 NADPH + 2 H+ + Methylselenic acid <=> 2 NADP+ + 2 H2O + Methaneselenol (R09372, EC 1.8.1.9). Catalysed by thioredoxin reductase (NADPH): txnrd2.2, 141810910.
